Glyoxylate cycle in Lachnellula cervina

Class: Carbohydrate metabolism. Proteins placed by automatic annotation (unreviewed entries).

Sub-pathway: (S)-malate from isocitrate
Step 2 of 2: malate synthase (EC 2.3.3.9). Genes: acu-9 (LCER1_G006389, A0A7D8YRQ8)
  glyoxylate + acetyl-CoA + H2O = (S)-malate + CoA + H(+) [RHEA:18181]
